Pathway: Valine, leucine and isoleucine biosynthesis - Microbacterium horticulturae
KEGG pathway mhot00290
Organism: Microbacterium horticulturae (Prokaryotes > Bacteria > Actinomycetota > Microbacterium)
The steps and any description are KEGG's general ones. This genome's genes are matched to them by orthology.
Only part of this genome's gene assignments is listed here.
Class: Metabolism > Amino acid metabolism

## Valine/isoleucine biosynthesis, pyruvate => valine / 2-oxobutanoate => isoleucine (module M00019, complete in this genome)
1) Pyruvate => (S)-2-Acetolactate. (S)-2-Acetolactate + CO2 <=> 2 Pyruvate (R00226, EC 2.2.1.6). Catalysed by acetolactate synthase I/III small subunit: ilvN (PU630_09130).
2) (S)-2-Acetolactate <=> 3-Hydroxy-3-methyl-2-oxobutanoic acid (R05071, EC 1.1.1.86). Catalysed by ketol-acid reductoisomerase: ilvC (PU630_09125).
3) 3-Hydroxy-3-methyl-2-oxobutanoic acid <=> (R)-2,3-Dihydroxy-3-methylbutanoate. (R)-2,3-Dihydroxy-3-methylbutanoate + NADP+ <=> 3-Hydroxy-3-methyl-2-oxobutanoic acid + NADPH + H+ (R04440, EC 1.1.1.86). Catalysed by ketol-acid reductoisomerase: ilvC.
- Alternative to steps 2-3: (S)-2-Acetolactate => (R)-2,3-Dihydroxy-3-methylbutanoate. (R)-2,3-Dihydroxy-3-methylbutanoate + NADP+ <=> (S)-2-Acetolactate + NADPH + H+ (R04439, EC 1.1.1.86). Catalysed by ketol-acid reductoisomerase: ilvC.
4) (R)-2,3-Dihydroxy-3-methylbutanoate => 3-Methyl-2-oxobutanoic acid. (R)-2,3-Dihydroxy-3-methylbutanoate <=> 3-Methyl-2-oxobutanoic acid + H2O (R04441, EC 4.2.1.9). Catalysed by dihydroxy-acid dehydratase: ilvD (PU630_09140), ilvD (PU630_15890).
5) 3-Methyl-2-oxobutanoic acid => L-Valine. Reaction R01214.
6) New starting compound: 2-Oxobutanoate => (S)-2-Aceto-2-hydroxybutanoate. Pyruvate + 2-Oxobutanoate <=> (S)-2-Aceto-2-hydroxybutanoate + CO2 (R08648, EC 2.2.1.6). Catalysed by acetolactate synthase I/III small subunit: ilvN.
7) (S)-2-Aceto-2-hydroxybutanoate <=> (R)-3-Hydroxy-3-methyl-2-oxopentanoate (R05069, EC 1.1.1.86). Catalysed by ketol-acid reductoisomerase: ilvC.
8) (R)-3-Hydroxy-3-methyl-2-oxopentanoate <=> (R)-2,3-Dihydroxy-3-methylpentanoate. (R)-2,3-Dihydroxy-3-methylpentanoate + NADP+ <=> (R)-3-Hydroxy-3-methyl-2-oxopentanoate + NADPH + H+ (R05068, EC 1.1.1.86). Catalysed by ketol-acid reductoisomerase: ilvC.
9) (R)-2,3-Dihydroxy-3-methylpentanoate => (S)-3-Methyl-2-oxopentanoic acid. (R)-2,3-Dihydroxy-3-methylpentanoate <=> (S)-3-Methyl-2-oxopentanoic acid + H2O (R05070, EC 4.2.1.9). Catalysed by dihydroxy-acid dehydratase: ilvD.
10) (S)-3-Methyl-2-oxopentanoic acid => L-Isoleucine. Reaction R02199.

## Leucine biosynthesis, 2-oxoisovalerate => 2-oxoisocaproate (module M00432, complete in this genome)
1) 3-Methyl-2-oxobutanoic acid + Acetyl-CoA => alpha-Isopropylmalate. alpha-Isopropylmalate + CoA <=> Acetyl-CoA + 3-Methyl-2-oxobutanoic acid + H2O (R01213, EC 2.3.3.13). Catalysed by 2-isopropylmalate synthase: leuA (PU630_07460).
2) alpha-Isopropylmalate <=> (2R,3S)-3-Isopropylmalate. alpha-Isopropylmalate <=> 2-Isopropylmaleate + H2O (R03968, EC 4.2.1.33). Catalysed by 3-isopropylmalate/(R)-2-methylmalate dehydratase large subunit: leuC (PU630_08950); 3-isopropylmalate/(R)-2-methylmalate dehydratase small subunit: leuD (PU630_08945). Then: (2R,3S)-3-Isopropylmalate <=> 2-Isopropylmaleate + H2O (R04001, EC 4.2.1.33). Catalysed by 3-isopropylmalate/(R)-2-methylmalate dehydratase large subunit: leuC; 3-isopropylmalate/(R)-2-methylmalate dehydratase small subunit: leuD.
3) (2R,3S)-3-Isopropylmalate => 4-Methyl-2-oxopentanoate. Reaction R04426 then R01652.

## Further reactions
- L-Threonine => 2-Oxobutanoate. L-Threonine <=> 2-Oxobutanoate + Ammonia (R00996, EC 4.3.1.19). Catalysed by threonine dehydratase: ilvA (PU630_10020).
- (R)-2-Methylmalate => 2-Methylmaleate. (R)-2-Methylmalate <=> 2-Methylmaleate + H2O (R03896, EC 4.2.1.35). Catalysed by 3-isopropylmalate/(R)-2-methylmalate dehydratase large subunit: leuC; 3-isopropylmalate/(R)-2-methylmalate dehydratase small subunit: leuD.
- 2-Methylmaleate => D-erythro-3-Methylmalate. 2-Methylmaleate + H2O <=> D-erythro-3-Methylmalate (R03898, EC 4.2.1.35). Catalysed by 3-isopropylmalate/(R)-2-methylmalate dehydratase large subunit: leuC; 3-isopropylmalate/(R)-2-methylmalate dehydratase small subunit: leuD.
- 3-Methyl-2-oxobutanoic acid <=> L-Valine. L-Valine + Pyruvate <=> 3-Methyl-2-oxobutanoic acid + L-Alanine (R01215, EC 2.6.1.66). Catalysed by alanine-synthesizing transaminase: PU630_11430.

## Modules complete in this genome
- Valine/isoleucine biosynthesis, pyruvate => valine / 2-oxobutanoate => isoleucine (M00019)
- Isoleucine biosynthesis, threonine => 2-oxobutanoate => isoleucine (M00570)
- Leucine biosynthesis, 2-oxoisovalerate => 2-oxoisocaproate (M00432)
